Ribosome - Acinetobacter venetianus
KEGG pathway avz03010
Organism: Acinetobacter venetianus (Prokaryotes > Bacteria > other Gammaproteobacteria > Acinetobacter)
Derived from the reference map by orthology, which does not show that the pathway is active here.
Only part of this genome's gene assignments is listed here.
Class: Genetic Information Processing > Translation

Genes:
* HWI77_00080: 16S ribosomal RNA [K01977]
* HWI77_14480: 16S ribosomal RNA [K01977]
* rplA (HWI77_15525): large subunit ribosomal protein L1 [K02863]
* rplJ (HWI77_15520): large subunit ribosomal protein L10 [K02864]
* rplK (HWI77_15530): large subunit ribosomal protein L11 [K02867]
* rplM (HWI77_02595): 50S ribosomal protein L13 [K02871]
* rplN (HWI77_01970): large subunit ribosomal protein L14 [K02874]
* rplO (HWI77_02015): large subunit ribosomal protein L15 [K02876]
* rplP (HWI77_01955): large subunit ribosomal protein L16 [K02878]
* rplQ (HWI77_02050): large subunit ribosomal protein L17 [K02879]
* rplR (HWI77_02000): large subunit ribosomal protein L18 [K02881]
* rplB (HWI77_01935): large subunit ribosomal protein L2 [K02886]
* rplT (HWI77_13895): large subunit ribosomal protein L20 [K02887]
* rplU (HWI77_03840): large subunit ribosomal protein L21 [K02888]
* rplV (HWI77_01945): large subunit ribosomal protein L22 [K02890]
* rplW (HWI77_01930): large subunit ribosomal protein L23 [K02892]
* rplX (HWI77_01975): large subunit ribosomal protein L24 [K02895]
* rplY (HWI77_12875): large subunit ribosomal protein L25 [K02897]
* rpmA (HWI77_03845): large subunit ribosomal protein L27 [K02899]
* rpmB (HWI77_14635): large subunit ribosomal protein L28 [K02902]
* rpmC (HWI77_01960): large subunit ribosomal protein L29 [K02904]
* rplC (HWI77_01920): large subunit ribosomal protein L3 [K02906]
* rpmD (HWI77_02010): large subunit ribosomal protein L30 [K02907]
* rpmF (HWI77_12955): large subunit ribosomal protein L32 [K02911]
* rpmG (HWI77_14640): large subunit ribosomal protein L33 [K02913]
* rpmH (HWI77_16970): large subunit ribosomal protein L34 [K02914]
* rpmI (HWI77_13900): large subunit ribosomal protein L35 [K02916]
* rpmJ (HWI77_02025): large subunit ribosomal protein L36 [K02919]
* rplD (HWI77_01925): large subunit ribosomal protein L4 [K02926]
* rplE (HWI77_01980): large subunit ribosomal protein L5 [K02931]
* rplF (HWI77_01995): 50S ribosomal protein L6 [K02933]
* rplL (HWI77_15515): large subunit ribosomal protein L7/L12 [K02935]
* rplI (HWI77_06070): large subunit ribosomal protein L9 [K02939]
* rpsA (HWI77_08850): small subunit ribosomal protein S1 [K02945]
* rpsK (HWI77_02035): small subunit ribosomal protein S11 [K02948]
* rpsL (HWI77_12735): small subunit ribosomal protein S12 [K02950]
* rpsM (HWI77_02030): small subunit ribosomal protein S13 [K02952]
* rpsN (HWI77_01985): small subunit ribosomal protein S14 [K02954]
* rpsO (HWI77_15130): small subunit ribosomal protein S15 [K02956]
* rpsP (HWI77_01505): small subunit ribosomal protein S16 [K02959]
* rpsQ (HWI77_01965): small subunit ribosomal protein S17 [K02961]
* rpsR (HWI77_06075): small subunit ribosomal protein S18 [K02963]
* rpsS (HWI77_01940): small subunit ribosomal protein S19 [K02965]
* rpsB (HWI77_05515): small subunit ribosomal protein S2 [K02967]
* rpsT (HWI77_06445): small subunit ribosomal protein S20 [K02968]
* rpsU (HWI77_11140): small subunit ribosomal protein S21 [K02970]
* rpsC (HWI77_01950): small subunit ribosomal protein S3 [K02982]
* rpsD (HWI77_02040): small subunit ribosomal protein S4 [K02986]
* rpsE (HWI77_02005): small subunit ribosomal protein S5 [K02988]
* rpsF (HWI77_06080): small subunit ribosomal protein S6 [K02990]
* rpsG (HWI77_12730): small subunit ribosomal protein S7 [K02992]
* rpsH (HWI77_01990): small subunit ribosomal protein S8 [K02994]
* rpsI (HWI77_02590): small subunit ribosomal protein S9 [K02996]
